Organism: Physcomitrium patens
Source: MapMan bin assignment (PLAZA 5.0)

Catalytic component CRD1 (2):
- LOC112288601 (magnesium-protoporphyrin IX monomethyl ester [oxidative] cyclase, chloroplastic)
- LOC112284193 (magnesium-protoporphyrin IX monomethyl ester [oxidative] cyclase, chloroplastic)

Scaffolding component LCAA (4):
- LOC112280661 (protein YCF54, chloroplastic)
- Pp3c13_24050
- Pp3c4_20840
- Pp3c4_20850

MapMan bin: Coenzyme metabolism > chlorophyll metabolism > chlorophyll biosynthesis > Mg-protoporphyrin IX monomethylester cyclase complex
Identifier: 7.13.1.3
Parent bin: Coenzyme metabolism > chlorophyll metabolism > chlorophyll biosynthesis
Child terms with annotated genes: Coenzyme metabolism > chlorophyll metabolism > chlorophyll biosynthesis > Mg-protoporphyrin IX monomethylester cyclase complex > catalytic component CRD1 (2); Coenzyme metabolism > chlorophyll metabolism > chlorophyll biosynthesis > Mg-protoporphyrin IX monomethylester cyclase complex > scaffolding component LCAA (4)
